A KEGG organism pathway
Organism: Erwinia billingiae (Prokaryotes > Bacteria > Enterobacteria > Erwinia)
Derived from the reference map by orthology, which does not show that the pathway is active here.

Reactions:
  1-Hydroxymethylnaphthalene => 1-Naphthaldehyde. 1-Hydroxymethylnaphthalene + NAD+ <=> 1-Naphthaldehyde + NADH + H+ (R06917, EC 1.1.1.1). Catalysed by S-(hydroxymethyl)glutathione dehydrogenase / alcohol dehydrogenase: adhC (EbC_29900), EbC_23190; acetaldehyde dehydrogenase / alcohol dehydrogenase: EbC_24010.
  (2-Naphthyl)methanol => 2-Naphthaldehyde. (2-Naphthyl)methanol + NAD+ <=> 2-Naphthaldehyde + NADH + H+ (R06927, EC 1.1.1.1). Catalysed by S-(hydroxymethyl)glutathione dehydrogenase / alcohol dehydrogenase: adhC, EbC_23190; acetaldehyde dehydrogenase / alcohol dehydrogenase: EbC_24010.

This pathway is Naphthalene degradation - Erwinia billingiae.
KEGG pathway ebi00626
Class: Metabolism > Xenobiotics biodegradation and metabolism
